Lipoprotein biosynthesis (diacylglyceryl transfer) in Paracoccus gahaiensis

Class: Protein modification. Proteins placed by automatic annotation (unreviewed entries).

Member: phosphatidylglycerol--prolipoprotein diacylglyceryl transferase (EC 2.5.1.145). Genes: lgt (FA743_01085, A0A4U0REQ8)
  L-cysteinyl-[prolipoprotein] + a 1,2-diacyl-sn-glycero-3-phospho-(1'-sn-glycerol) = an S-1,2-diacyl-sn-glyceryl-L-cysteinyl-[prolipoprotein] + sn-glycerol 1-phosphate + H(+) [RHEA:56712]
